Organism: Alternaria burnsii. Proteins placed by automatic annotation (unreviewed entries).

Sub-pathway: UDP-alpha-D-glucuronate from UDP-alpha-D-glucose
Step 1 of 1: UDP-glucose 6-dehydrogenase (EC 1.1.1.22). Genes: GT037_001075 (A0A8H7BIH7)
  UDP-alpha-D-glucose + 2 NAD(+) + H2O = UDP-alpha-D-glucuronate + 2 NADH + 3 H(+) [RHEA:23596]

Pathway: UDP-alpha-D-glucuronate biosynthesis (nucleotide-sugar biosynthesis) in Alternaria burnsii.
